Prostaglandin biosynthesis in Trypanosoma rangeli SC58

Class: Lipid metabolism. Proteins placed by automatic annotation (unreviewed entries).

Other members. Genes: TRSC58_00503 (A0A061JBK7)
